MapMan bin: Protein biosynthesis > organelle machinery > mitochondrial ribosome > large ribosomal subunit proteome > component mtRPL4
Species: Medicago truncatula
Database: MapMan bin assignment (PLAZA 5.0)
Identifier: 17.7.1.1.5
Parent bin: Protein biosynthesis > organelle machinery > mitochondrial ribosome > large ribosomal subunit proteome

Genes assigned to this bin (1):
- Medtr3g107920
